# Enzyme classification > EC_4 lyases > EC_4.2 carbon-oxygen lyase

Organism: Cardamine hirsuta
Source: MapMan bin assignment (PLAZA 5.0)

Genes assigned to this bin (18):
- CARHR011890
- CARHR029620
- CARHR029730
- CARHR033160
- CARHR038820
- CARHR051590
- CARHR051610
- CARHR083950
- CARHR130820
- CARHR146730
- CARHR146740
- CARHR146760
- CARHR162840
- CARHR165170
- CARHR189600
- CARHR215000
- CARHR223270
- CARHR223290

Identifier: 50.4.2
Parent bin: Enzyme classification > EC_4 lyases
